GDP-alpha-D-mannose biosynthesis in Gymnodraco acuticeps

Class: Nucleotide-sugar biosynthesis. Proteins placed by automatic annotation (unreviewed entries).

Sub-pathway: alpha-D-mannose 1-phosphate from D-fructose 6-phosphate
Step 1 of 2: mannose-6-phosphate isomerase (EC 5.3.1.8). Genes: mpi (A0A6P8WWN1)
  D-mannose 6-phosphate = D-fructose 6-phosphate [RHEA:12356]
Step 2 of 2: phosphomannomutase (EC 5.4.2.8). Genes: LOC117534902 (A0A6P8T897), pmm2 (A0A6P8UUA6)
  alpha-D-mannose 1-phosphate = D-mannose 6-phosphate [RHEA:11140]

Not placed at a step:
Other members. Genes: gmppb (A0A6P8UHK9)
